MapMan bin: Chromatin organisation > post-translational histone modification > histone lysine methylation > COMPASS histone trimethylation complex > component ASH2
Species: Vanilla planifolia
Database: MapMan bin assignment (PLAZA 5.0)
Identifier: 12.3.3.1.1
Parent bin: Chromatin organisation > post-translational histone modification > histone lysine methylation > COMPASS histone trimethylation complex

Genes assigned to this bin (2):
- HPP92_012392
- HPP92_012324
